Organism: Mytilus coruscus. Proteins placed by automatic annotation (unreviewed entries).

Member: heparosan-N-sulfate-glucuronate 5-epimerase (EC 5.1.3.17). Genes: MCOR_19180 (A0A6J8BHP5)
  [heparosan-N-sulfate](n) = [heparan-N-sulfate](n) [RHEA:20197]
Other members. Genes: MCOR_50909 (A0A6J8EFU3)

Pathway: heparin biosynthesis (glycan metabolism) in Mytilus coruscus.
